MapMan bin: Protein homeostasis > autophagy > phagophore expansion > ATG12-ATG5-ATG16 conjugation system > ATG12-conjugation E2 protein (ATG10)
Species: Anthoceros agrestis
Database: MapMan bin assignment (PLAZA 5.0)
Identifier: 19.3.3.3.4
Parent bin: Protein homeostasis > autophagy > phagophore expansion > ATG12-ATG5-ATG16 conjugation system

Genes assigned to this bin (1):
- AagrBONN_evm.TU.Sc2ySwM_344.2017
